L-fucose metabolism in Citrobacter rodentium ICC168

Class: Carbohydrate metabolism. Proteins placed by automatic annotation (unreviewed entries).

Member: L-fucose mutarotase (EC 5.1.3.29); D-ribose pyranase (EC 5.4.99.62). Genes: fucU (ROD_28491, D2TIM7)
  alpha-L-fucose = beta-L-fucose [RHEA:25580]
  beta-D-ribopyranose = beta-D-ribofuranose [RHEA:25432]
